EMBL GEMs Acholeplasma granularum ATCC 19168: Alternate Carbon Metabolism
Organism: Acholeplasma granularum ATCC 19168
42 reactions and 35 genes.
The model file names no subsystems; reactions are grouped by the subsystem or pathway that their identifiers have in BiGG, VMH, KEGG or MetaCyc, so a group may be only a fragment of its pathway.

1. S-Propane-1,2-diol facilitated transport
   (S)-Propane-1,2-diol [extracellular space] <-> (S)-Propane-1,2-diol [cytosol]

2. 5-dehydro-D-gluconate reductase, EC 1.1.1.69
   5-Dehydro-D-gluconate + H+ + Nicotinamide adenine dinucleotide phosphate - reduced <-> D-Gluconate + Nicotinamide adenine dinucleotide phosphate  (cytosol)
   Genes: WP_025724505.1

3. N-acetyl-D-mannosamine kinase, EC 2.7.1.60
   N-Acetyl-D-mannosamine + ATP -> N-Acetyl-D-mannosamine 6-phosphate + ADP + H+  (cytosol)
   Genes: WP_025724915.1

4. N-acetylmannosamine 6-phosphate epimerase, EC 5.1.3.9
   N-Acetyl-D-mannosamine 6-phosphate <-> N-Acetyl-D-glucosamine 6-phosphate  (cytosol)
   Genes: WP_025724532.1

5. N-acetylglucosamine-6-phosphate deacetylase, EC 3.5.1.25
   N-Acetyl-D-glucosamine 6-phosphate + H2O -> Acetate + D-Glucosamine 6-phosphate  (cytosol)

6. Glucosamine-6-phosphate deaminase, EC 3.5.99.6
   D-Glucosamine 6-phosphate + H2O -> D-Fructose 6-phosphate + Ammonium  (cytosol)
   Genes: WP_025725139.1

7. L-fucose isomerase, EC 5.3.1.3
   D Arabinose <-> D-Ribulose  (cytosol)
   Genes: WP_035357028.1

8. 3,5-cyclic-nucleotide phosphodiesterase
   H2O + Cyclic diguanosine monophosphate -> H+ + 5-Phosphoguanylyl(3->5)guanosine  (cytosol)
   Genes: WP_025724407.1 or WP_025724592.1 or WP_025725089.1 or WP_035357605.1

9. 2-dehydro-3-deoxygluconokinase, EC 2.7.1.45
   2-Dehydro-3-deoxy-D-gluconate + ATP -> 2-Dehydro-3-deoxy-D-gluconate 6-phosphate + ADP + H+  (cytosol)
   Genes: WP_025724477.1

10. Glycerol-3-phosphate dehydrogenase (NADP), EC 1.1.1.94
   Glycerol 3-phosphate + Nicotinamide adenine dinucleotide phosphate <-> Dihydroxyacetone phosphate + H+ + Nicotinamide adenine dinucleotide phosphate - reduced  (cytosol)
   Genes: WP_025724637.1

11. Tagatose-bisphosphate aldolase, EC 4.1.2.40
   D-Tagatose 1,6-biphosphate <-> Dihydroxyacetone phosphate + Glyceraldehyde 3-phosphate  (cytosol)

12. A-galactosidase (melibiose), EC 3.2.1.22
   H2O + Melibiose -> D-Galactose + D-Glucose  (cytosol)
   Genes: WP_025724389.1 or WP_025724818.1

13. Galactokinase, EC 2.7.1.6
   ATP + D-Galactose <-> ADP + Alpha-D-Galactose 1-phosphate + H+  (cytosol)
   Genes: WP_025725298.1

14. UDPglucose--hexose-1-phosphate uridylyltransferase, EC 2.7.7.12
   Alpha-D-Galactose 1-phosphate + UDPglucose <-> D-Glucose 1-phosphate + UDPgalactose  (cytosol)

15. Phosphoglucomutase, EC 5.4.2.5
   D-Glucose 1-phosphate <-> D-Glucose 6-phosphate  (cytosol)
   Genes: WP_025724589.1 or WP_025724767.1 or WP_025725318.1

16. Alpha,alpha-trehalose-phosphate synthase (UDP-forming), EC 2.4.1.15
   D-Glucose 6-phosphate + UDPglucose -> H+ + Alpha,alpha'-Trehalose 6-phosphate + UDP  (cytosol)

17. Trehalose-6-phosphate hydrolase, EC 3.2.1.93
   H2O + Alpha,alpha'-Trehalose 6-phosphate -> D-Glucose 6-phosphate + D-Glucose  (cytosol)
   Genes: WP_025724817.1 or WP_025724819.1

18. UDPglucose 4-epimerase, EC 5.1.3.2
   UDPglucose <-> UDPgalactose  (cytosol)
   Genes: WP_025724365.1 or WP_025724434.1 or WP_025725308.1 or WP_025725309.1

19. Galactitol-1-phosphate dehydrogenase, EC 1.1.1.251, 1.1.1.
   Galactitol 1-phosphate + Nicotinamide adenine dinucleotide <-> H+ + Nicotinamide adenine dinucleotide - reduced + D-Tagatose 6-phosphate  (cytosol)

20. Phosphofructokinase, EC 2.7.1.56
   ATP + D-Tagatose 6-phosphate -> ADP + H+ + D-Tagatose 1,6-biphosphate  (cytosol)
   Genes: WP_025724431.1 or WP_025724432.1

21. L-idonate 5-dehydrogenase, EC 1.1.1.366
   5-Dehydro-D-gluconate + H+ + Nicotinamide adenine dinucleotide - reduced <-> L-Idonate + Nicotinamide adenine dinucleotide  (cytosol)

22. Ketoinositol reductase
   Myo-Inositol + Nicotinamide adenine dinucleotide phosphate <-> H+ + Nicotinamide adenine dinucleotide phosphate - reduced + 2-Inosose  (cytosol)
   Genes: WP_025724955.1

23. 2-Oxobutanoate formate lyase, EC 2.3.1.54
   2-Oxobutanoate + Coenzyme A -> Formate + Propanoyl-CoA  (cytosol)
   Genes: WP_025725027.1 or (WP_025725027.1 and WP_025725028.1)

24. Pyruvate synthase
   2-Oxobutanoate + Coenzyme A + Ferredoxin (oxidized form 4:2) <-> CO2 + H+ + Propanoyl-CoA + Ferredoxin (reduced form 4:2)  (cytosol)

25. 3-methyl-2-oxopentanoate dehydrogenase (ferredoxin)
   (S)-3-Methyl-2-oxopentanoate + Coenzyme A + Ferredoxin (oxidized form 4:2) <-> CO2 + H+ + 2-Methylbutanoyl-CoA + Ferredoxin (reduced form 4:2)  (cytosol)

26. Phosphate acetyltransferase, EC 2.3.1.8
   Phosphate + Propanoyl-CoA -> Coenzyme A + Propanoyl phosphate  (cytosol)

27. Propionate kinase, EC 2.7.2.15
   ADP + Propanoyl phosphate <-> ATP + Propionate (n-C3:0)  (cytosol)
   Genes: WP_025724902.1

28. Phosphomannomutase, EC 5.4.2.8
   D-Mannose 1-phosphate <-> D-Mannose 6-phosphate  (cytosol)
   Genes: WP_025724658.1

29. Phosphopentomutase, EC 5.4.2, 5.4.2.2, 5.4.2.7
   Alpha-D-Ribose 1-phosphate <-> Alpha-D-Ribose 5-phosphate  (cytosol)
   Genes: WP_025724800.1

30. Phosphopentomutase 2 (deoxyribose), EC 5.4.2.7
   2-Deoxy-D-ribose 1-phosphate <-> 2-Deoxy-D-ribose 5-phosphate  (cytosol)
   Genes: WP_025724800.1

31. Deoxyribose-phosphate aldolase, EC 4.1.2.4
   2-Deoxy-D-ribose 5-phosphate -> Acetaldehyde + Glyceraldehyde 3-phosphate  (cytosol)
   Genes: WP_025724781.1

32. Sucrose hydrolyzing enzyme, EC 3.2.1.48
   H2O + Sucrose -> D-Fructose + D-Glucose  (cytosol)
   Genes: WP_025724819.1

33. Hexokinase (D-fructose:ATP), EC 2.7.1.4
   ATP + D-Fructose -> ADP + D-Fructose 6-phosphate + H+  (cytosol)
   Genes: WP_051457504.1

34. Amylomaltase (maltotriose), EC 2.4.1.25
   Maltose + Maltotriose -> D-Glucose + Maltotetraose  (cytosol)
   Genes: WP_025724820.1

35. Amylomaltase (maltotetraose), EC 2.4.1.25
   Maltose + Maltotetraose -> D-Glucose + Maltopentaose  (cytosol)
   Genes: WP_025724820.1

36. Amylomaltase (maltopentaose), EC 2.4.1.25
   Maltose + Maltopentaose -> D-Glucose + Maltohexaose  (cytosol)
   Genes: WP_025724820.1

37. Amylomaltase (maltohexaose), EC 2.4.1.25
   Maltose + Maltohexaose -> D-Glucose + Maltoheptaose  (cytosol)
   Genes: WP_025724820.1

38. Maltodextrin glucosidase (maltoheptaose), EC 3.2.1.20
   H2O + Maltoheptaose -> D-Glucose + Maltohexaose  (cytosol)
   Genes: WP_025724818.1 or WP_025724819.1

39. Maltodextrin glucosidase (maltohexaose), EC 3.2.1.20
   H2O + Maltohexaose -> D-Glucose + Maltopentaose  (cytosol)
   Genes: WP_025724818.1 or WP_025724819.1

40. Maltodextrin glucosidase (maltopentaose), EC 3.2.1.74
   H2O + Maltopentaose -> D-Glucose + Maltotetraose  (cytosol)
   Genes: WP_025724818.1 or WP_025724819.1

41. Maltodextrin glucosidase (maltotetraose)
   H2O + Maltotetraose -> D-Glucose + Maltotriose  (cytosol)
   Genes: WP_025724818.1 or WP_025724819.1 or WP_025725257.1

42. Maltodextrin glucosidase (maltotriose), EC 3.2.1.20
   H2O + Maltotriose -> D-Glucose + Maltose  (cytosol)
   Genes: WP_025724818.1 or WP_025724819.1 or WP_025725257.1

Genes: WP_025724505.1, WP_025724820.1, WP_025724532.1, WP_025724915.1, WP_035357028.1, WP_025724407.1, WP_025724592.1, WP_025725089.1, WP_035357605.1, WP_025724477.1, WP_025724781.1, WP_025724637.1, WP_025725139.1, WP_025725298.1, WP_025724389.1, WP_025724818.1, WP_051457504.1, WP_025724955.1, WP_025724819.1, WP_025725257.1, WP_025725027.1, WP_025725028.1, WP_025724431.1, WP_025724432.1, WP_025724589.1, WP_025724767.1, WP_025725318.1, WP_025724658.1, WP_025724902.1, WP_025724800.1, WP_025724817.1, WP_025724365.1, WP_025724434.1, WP_025725308.1, WP_025725309.1